Peptidoglycan biosynthesis - Corynebacterium variabile
KEGG pathway cva00550
Organism: Corynebacterium variabile (Prokaryotes > Bacteria > Actinomycetota > Corynebacterium)
Derived from the reference map by orthology, which does not show that the pathway is active here.
Class: Metabolism > Glycan biosynthesis and metabolism

Peptidoglycan is a macromolecule made of long aminosugar strands cross-linked by short peptides. It forms the cell wall in bacteria surrounding the cytoplasmic membrane. The glycan strands are typically comprised of repeating N-acetylglucosamine (GlcNAc) and N-acetylmuramic acid (MurNAc) disaccharides. Each MurNAc is linked to a peptide of three to five amino acid residues. Disaccharide subunits are first assembled on the cytoplasmic side of the bacterial membrane on a polyisoprenoid anchor (lipid I and II). Polymerization of disaccharide subunits by transglycosylases and cross-linking of glycan strands by transpeptidases occur on the other side of the membrane. Bacterial cell wall biosynthesis inhibitors form a major class of antibiotics.

## Reactions
* UDP-N-acetyl-alpha-D-glucosamine => UDP-N-acetyl-3-(1-carboxyvinyl)-D-glucosamine. Phosphoenolpyruvate + UDP-N-acetyl-alpha-D-glucosamine <=> UDP-N-acetyl-3-(1-carboxyvinyl)-D-glucosamine + Orthophosphate (R00660, EC 2.5.1.7). Catalysed by UDP-N-acetylglucosamine 1-carboxyvinyltransferase: murA (CVAR_0595).
* UDP-N-acetyl-3-(1-carboxyvinyl)-D-glucosamine => UDP-N-acetylmuramate. UDP-N-acetylmuramate + NAD+ <=> UDP-N-acetyl-3-(1-carboxyvinyl)-D-glucosamine + NADH + H+ (R03191, EC 1.3.1.98). Catalysed by UDP-N-acetylmuramate dehydrogenase: murB (CVAR_2752).
* UDP-N-acetylmuramate => UDP-N-acetylmuramoyl-L-alanine. ATP + UDP-N-acetylmuramate + L-Alanine <=> ADP + Orthophosphate + UDP-N-acetylmuramoyl-L-alanine (R03193, EC 6.3.2.8). Catalysed by UDP-N-acetylmuramate--alanine ligase: murC (CVAR_1163).
* UDP-N-acetylmuramoyl-L-alanine => UDP-N-acetylmuramoyl-L-alanyl-D-glutamate. ATP + UDP-N-acetylmuramoyl-L-alanine + D-Glutamate <=> ADP + Orthophosphate + UDP-N-acetylmuramoyl-L-alanyl-D-glutamate (R02783, EC 6.3.2.9). Catalysed by UDP-N-acetylmuramoylalanine--D-glutamate ligase: murD (CVAR_1160).
* UDP-N-acetylmuramoyl-L-alanyl-gamma-D-glutamyl-L-lysine + D-Alanyl-D-alanine => UDPMurNAc(oyl-L-Ala-D-gamma-Glu-L-Lys-D-Ala-D-Ala). ATP + UDP-N-acetylmuramoyl-L-alanyl-gamma-D-glutamyl-L-lysine + D-Alanyl-D-alanine <=> ADP + Orthophosphate + UDPMurNAc(oyl-L-Ala-D-gamma-Glu-L-Lys-D-Ala-D-Ala) (R04573, EC 6.3.2.10). Catalysed by UDP-N-acetylmuramoyl-tripeptide--D-alanyl-D-alanine ligase: CVAR_1158.
* UDPMurNAc(oyl-L-Ala-D-gamma-Glu-L-Lys-D-Ala-D-Ala) + di-trans,poly-cis-Undecaprenyl phosphate => MurAc(oyl-L-Ala-D-gamma-Glu-L-Lys-D-Ala-D-Ala)-diphospho-undecaprenol. UDPMurNAc(oyl-L-Ala-D-gamma-Glu-L-Lys-D-Ala-D-Ala) + di-trans,poly-cis-Undecaprenyl phosphate <=> UMP + MurAc(oyl-L-Ala-D-gamma-Glu-L-Lys-D-Ala-D-Ala)-diphospho-undecaprenol (R05629, EC 2.7.8.13). Catalysed by phospho-N-acetylmuramoyl-pentapeptide-transferase: mraY (CVAR_1159).
* MurAc(oyl-L-Ala-D-gamma-Glu-L-Lys-D-Ala-D-Ala)-diphospho-undecaprenol => Undecaprenyl-diphospho-N-acetylmuramoyl-(N-acetylglucosamine)-L-alanyl-gamma-D-glutamyl-L-lysyl-D-alanyl-D-alanine. MurAc(oyl-L-Ala-D-gamma-Glu-L-Lys-D-Ala-D-Ala)-diphospho-undecaprenol + UDP-N-acetyl-alpha-D-glucosamine <=> Undecaprenyl-diphospho-N-acetylmuramoyl-(N-acetylglucosamine)-L-alanyl-gamma-D-glutamyl-L-lysyl-D-alanyl-D-alanine + UDP (R05662, EC 2.4.1.227). Catalysed by UDP-N-acetylglucosamine--N-acetylmuramyl-(pentapeptide) pyrophosphoryl-undecaprenol N-acetylglucosamine transferase: murG (CVAR_1162).
* Undecaprenyl-diphospho-N-acetylmuramoyl-(N-acetylglucosamine)-L-alanyl-gamma-D-glutamyl-L-lysyl-D-alanyl-D-alanine => Undecaprenyl-diphospho-N-acetylmuramoyl-(N-acetylglucosamine)-L-alanyl-D-isoglutaminyl-L-lysyl-D-alanyl-D-alanine. ATP + Undecaprenyl-diphospho-N-acetylmuramoyl-(N-acetylglucosamine)-L-alanyl-gamma-D-glutamyl-L-lysyl-D-alanyl-D-alanine + Ammonia <=> ADP + Orthophosphate + Undecaprenyl-diphospho-N-acetylmuramoyl-(N-acetylglucosamine)-L-alanyl-D-isoglutaminyl-L-lysyl-D-alanyl-D-alanine (R05030, EC 6.3.5.13). Catalysed by lipid II isoglutaminyl synthase (glutamine-hydrolysing): CVAR_2510; lipid II isoglutaminyl synthase (glutamine-hydrolysing): CVAR_2509.
* UDP-N-acetylmuramoyl-L-alanyl-D-glutamate => UDP-N-acetylmuramoyl-L-alanyl-gamma-D-glutamyl-meso-2,6-diaminopimelate. ATP + UDP-N-acetylmuramoyl-L-alanyl-D-glutamate + meso-2,6-Diaminoheptanedioate <=> ADP + Orthophosphate + UDP-N-acetylmuramoyl-L-alanyl-gamma-D-glutamyl-meso-2,6-diaminopimelate (R02788, EC 6.3.2.13). Catalysed by UDP-N-acetylmuramoyl-L-alanyl-D-glutamate--2,6-diaminopimelate ligase: CVAR_1157.
* UDP-N-acetylmuramoyl-L-alanyl-gamma-D-glutamyl-meso-2,6-diaminopimelate + D-Alanyl-D-alanine => UDP-N-acetylmuramoyl-L-alanyl-D-glutamyl-6-carboxy-L-lysyl-D-alanyl-D-alanine. ATP + UDP-N-acetylmuramoyl-L-alanyl-gamma-D-glutamyl-meso-2,6-diaminopimelate + D-Alanyl-D-alanine <=> ADP + Orthophosphate + UDP-N-acetylmuramoyl-L-alanyl-D-glutamyl-6-carboxy-L-lysyl-D-alanyl-D-alanine (R04617, EC 6.3.2.10). Catalysed by UDP-N-acetylmuramoyl-tripeptide--D-alanyl-D-alanine ligase: CVAR_1158.
* UDP-N-acetylmuramoyl-L-alanyl-D-glutamyl-6-carboxy-L-lysyl-D-alanyl-D-alanine + di-trans,poly-cis-Undecaprenyl phosphate => Undecaprenyl-diphospho-N-acetylmuramoyl-L-alanyl-D-glutamyl-meso-2,6-diaminopimeloyl-D-alanyl-D-alanine. UDP-N-acetylmuramoyl-L-alanyl-D-glutamyl-6-carboxy-L-lysyl-D-alanyl-D-alanine + di-trans,poly-cis-Undecaprenyl phosphate <=> UMP + Undecaprenyl-diphospho-N-acetylmuramoyl-L-alanyl-D-glutamyl-meso-2,6-diaminopimeloyl-D-alanyl-D-alanine (R05630, EC 2.7.8.13). Catalysed by phospho-N-acetylmuramoyl-pentapeptide-transferase: mraY.
* Undecaprenyl-diphospho-N-acetylmuramoyl-L-alanyl-D-glutamyl-meso-2,6-diaminopimeloyl-D-alanyl-D-alanine => Undecaprenyl-diphospho-N-acetylmuramoyl-(N-acetylglucosamine)-L-alanyl-D-glutamyl-meso-2,6-diaminopimeloyl-D-alanyl-D-alanine. Undecaprenyl-diphospho-N-acetylmuramoyl-L-alanyl-D-glutamyl-meso-2,6-diaminopimeloyl-D-alanyl-D-alanine + UDP-N-acetyl-alpha-D-glucosamine <=> Undecaprenyl-diphospho-N-acetylmuramoyl-(N-acetylglucosamine)-L-alanyl-D-glutamyl-meso-2,6-diaminopimeloyl-D-alanyl-D-alanine + UDP (R05032, EC 2.4.1.227). Catalysed by UDP-N-acetylglucosamine--N-acetylmuramyl-(pentapeptide) pyrophosphoryl-undecaprenol N-acetylglucosamine transferase: murG.
* UDP-N-acetyl-3-(1-carboxyvinyl)-D-glucosamine => UDP-N-acetylmuramate. UDP-N-acetylmuramate + NADP+ <=> UDP-N-acetyl-3-(1-carboxyvinyl)-D-glucosamine + NADPH + H+ (R03192, EC 1.3.1.98). Catalysed by UDP-N-acetylmuramate dehydrogenase: murB.
* D-Alanine <=> D-Alanyl-D-alanine. ATP + 2 D-Alanine <=> ADP + Orthophosphate + D-Alanyl-D-alanine (R01150, EC 6.3.2.4). Catalysed by D-alanine-D-alanine ligase: ddlA (CVAR_1746).
* trans,trans-Farnesyl diphosphate => di-trans,poly-cis-Undecaprenyl diphosphate. trans,trans-Farnesyl diphosphate + 8 Isopentenyl diphosphate <=> di-trans,poly-cis-Undecaprenyl diphosphate + 8 Diphosphate (R06447, EC 2.5.1.31). Catalysed by undecaprenyl diphosphate synthase: CVAR_1064.
* di-trans,poly-cis-Undecaprenyl diphosphate => di-trans,poly-cis-Undecaprenyl phosphate. di-trans,poly-cis-Undecaprenyl diphosphate + H2O <=> di-trans,poly-cis-Undecaprenyl phosphate + Orthophosphate (R05627, EC 3.6.1.27). Catalysed by undecaprenyl-diphosphatase: CVAR_1446.

## Other genes on the map
* ftsI (CVAR_1156): penicillin-binding protein [K03587; EC 3.4.16.4]
* CVAR_0063: penicillin-binding protein [K05364]
* dacA (CVAR_2235): D-alanyl-D-alanine carboxypeptidase [K07258; EC 3.4.16.4]
* dacB (CVAR_0482): D-alanyl-D-alanine carboxypeptidase [K07259; EC 3.4.16.4, 3.4.21.-]
